Pathway: Ribosome biogenesis in eukaryotes - Citrobacter arsenatis
KEGG pathway cars03008
Organism: Citrobacter arsenatis (Prokaryotes > Bacteria > Enterobacteria > Citrobacter)
The steps and any description are KEGG's general ones. This genome's genes are matched to them by orthology.
Class: Genetic Information Processing > Translation

[Genes]
- E1B03_19825: ribonuclease III [K03685; EC 3.1.26.3]
